MapMan bin: DNA damage response > interstrand crosslink (ICL) repair
Species: Musa acuminata
Database: MapMan bin assignment (PLAZA 5.0)
Identifier: 14.8
Parent bin: DNA damage response
Child terms with annotated genes: DNA damage response > interstrand crosslink (ICL) repair > dsDNA helicase (FANCJ) (1)

DNA damage response > interstrand crosslink (ICL) repair > dsDNA helicase (FANCJ) (1):
Ma11_g07030
